A KEGG organism pathway
Organism: Amycolatopsis bartoniae (Prokaryotes > Bacteria > Actinomycetota > Amycolatopsis)
Projected from a reference pathway through KEGG orthologs, so not all of it need apply to this organism.

Genes:
rnc (AMYBAR_001540): (GenBank) ribonuclease III [K03685; EC 3.1.26.3]
orn (AMYBAR_006168): (GenBank) oligoribonuclease [K13288; EC 3.1.-.-]
AMYBAR_001643: RIO1 family regulatory kinase/ATPase [K07178; EC 2.7.11.1]

The pathway described above: Ribosome biogenesis in eukaryotes - Amycolatopsis bartoniae
KEGG pathway abar03008
Class: Genetic Information Processing > Translation

Ribosomes are the cellular factories responsible for making proteins. In eukaryotes, ribosome biogenesis involves the production and correct assembly of four rRNAs and about 80 ribosomal proteins. It requires hundreds of factors not present in the mature particle. In the absence of these proteins, ribosome biogenesis is stalled and cell growth is terminated even under optimal growth conditions. The primary pre-rRNA transcript is assembled into the 90S pre-ribosome, which contains both 40S and 60S assembly factors. Within this complex, the pre-rRNA is cleaved. pre-60S ribosomes are subjected to several sequential processing steps in the nucleoplasm involving numerous assembly intermediates before it is exported to the cytoplasm and matured into the 60S ribosomal subunit. The pre-40S ribosome is matured to the small ribosomal subunit in the cytoplasm by cleavage.
